Colanic Acid Building Blocks Biosynthesis (PW467279)

Organism: [Clostridium] citroniae WAL-17108
Category: Metabolic
Propagated by homology from PW000951

Reactions among these elements
1. GDP-L-fucose + NADP <=> GDP-4-Dehydro-6-deoxy-D-mannose + NADPH; catalyst: GDP-L-fucose synthase
2. Guanosine diphosphate mannose => Water + GDP-4-Dehydro-6-deoxy-D-mannose; catalyst: GDP-mannose 4,6-dehydratase
3. Uridine diphosphate glucose + 2 NAD + Water => Uridine diphosphate glucuronic acid + 2 NADH; catalyst: UDP-glucose 6-dehydrogenase
4. β-D-Glucose 6-phosphate <=> Glucose 6-phosphate; catalyst: Glucose-6-phosphate isomerase, glucose-6-phosphate isomerase
5. Glucose 6-phosphate <=> α-D-glucose-1-phosphate; catalyst: phosphoglucomutase
6. β-D-Glucose 6-phosphate <=> Fructose 6-phosphate; catalyst: Glucose-6-phosphate isomerase
7. Fructose 6-phosphate <=> Glucose 6-phosphate; catalyst: Glucose-6-phosphate isomerase

Proteins
Phosphoglucosamine mutase; GDP-mannose 4,6-dehydratase; GDP-L-fucose synthase; Phosphoglucomutase; Glucose-1-phosphate thymidylyltransferase; UDP-glucose 6-dehydrogenase; Glucose-6-phosphate isomerase; Uncharacterized protein; Transporter; Pgi

Genes in the diagram
glmM, HMPREF9469_05288, gmd, fcl, HMPREF9469_05340, HMPREF9469_04365, HMPREF9469_02570, HMPREF9469_03757, pgi, HMPREF9469_05147, HMPREF9469_00178, HMPREF9469_00324, HMPREF9469_02375, HMPREF9469_04240, HMPREF9469_04241, HMPREF9469_01716, HMPREF9469_00198

Compounds and other labels in the diagram
D-Fructose; Fructose 6-phosphate; GDP-4-Dehydro-6-deoxy-D-mannose; GDP-L-fucose; Glucose; Glucose 6-phosphate; Guanosine diphosphate mannose; Guanosine triphosphate; Hydrogen Ion; NAD; NADH; NADP; NADPH; Phosphate; Protein; Pyrophosphate; Uridine diphosphategalactose; Uridine diphosphate glucose; Uridine diphosphate glucuronic acid; Uridine triphosphate; Water; α-D-glucose-1-phosphate; α-D-mannose; α-D-mannose 1-phosphate; α-D-Mannose 6-phosphate; β-D-Glucose; β-D-Glucose 6-phosphate

Description
The colonic acid building blocks biosynthesis starts with a Beta-D-Glucose undergoing a transport reaction mediated by a glucose PTS permease. The permease phosphorylates the Beta-D-Glucose, producing a Beta-D-Glucose 6-phosphate. This compound can either change to an Alpha-D-Glucose 6-phosphate spontaneously or into a fructose 6-phosphate through a glucose-6-phosphate isomerase. The latter compound can also be present in E.coli through the interaction of D-fructose and a mannose PTS permease which phosphorylate the D-fructose. Fructose 6-phosphate interacts in a reversible reaction with mannose-6-phosphate isomerase in order to produce a Alpha-D-mannose 6-phosphate. This compound can also be present in E.coli through the interaction of Alpha-D-mannose and a mannose PTS permease which phosphorylates the alpha-D-mannose. Alpha-D-mannose 6-phosphate interacts in a reversible reaction with a phosphomannomutase to produce a alpha-D-mannose 1-phosphate. This compound in turn with a hydrogen ion and gtp undergoes a reaction with a mannose-1-phosphate guanylyltransferase, releasing a pyrophosphate and producing a guanosine diphosphate mannose. Guanosine diphosphate mannose interacts with gdp-mannose 4,6-dehydratase releasing a water, and gdp-4-dehydro-6-deoxy-D-mannose. This compound in turn with hydrogen ion and NADPH interact with GDP-L-fucose synthase releasing NADP and producing a GDP-L-fucose. The Alpha-D-Glucose 6-phosphate interacts in a reversible reaction with phosphoglucomutase-1 to produce a alpha-D-glucose 1-phosphate. This in turn with UTP and hydrogen ion interact with UTP--glucose-1-phosphate uridyleltransferase releasing a pyrophosphate and UDP-glucose. UDP-glucose can either interact with galactose-1-phosphate uridylyltransferase to produce a UDP-galactose or in turn with NAD and water interact with UDP-glucose 6-dehydrogenase releasing a NADH and a hydrogen ion and producing a UDP-glucuronate. GDP-L-fucose, UDP-glucose, UDP-galactose and UDP-glucuronate are sugars that need to be activated in the form of nucleotide sugar prior to their assembly into colanic acid, also known as M antigen. Colanic acid is an extracellular polysaccharide which has been linked to a cluster of 19 genes(wca).